# Protein translocation > endoplasmic reticulum > co-translational insertion system > Sec61 subcomplex > subunit beta

Organism: Phyllostachys edulis
Source: MapMan bin assignment (PLAZA 5.0)

Genes assigned to this bin (1):
- PH02Gene34379

Identifier: 23.3.1.3.2
Parent bin: Protein translocation > endoplasmic reticulum > co-translational insertion system > Sec61 subcomplex
